Peptidoglycan biosynthesis in Breznakibacter xylanolyticus

Class: Cell wall biogenesis. Proteins placed by automatic annotation (unreviewed entries).

Member: D-alanine--D-alanine ligase (EC 6.3.2.4). Genes: ddl (LX69_00174, A0A2W7QFN5)
  2 D-alanine + ATP = D-alanyl-D-alanine + ADP + phosphate + H(+) [RHEA:11224]
Member: UDP-N-acetylmuramate dehydrogenase (EC 1.3.1.98). Genes: murB (LX69_02402, A0A2W7PXW6)
  UDP-N-acetyl-alpha-D-muramate + NADP(+) = UDP-N-acetyl-3-O-(1-carboxyvinyl)-alpha-D-glucosamine + NADPH + H(+) [RHEA:12248]
Member: glutamate racemase (EC 5.1.1.3). Genes: murI (LX69_01410, A0A2W7NAQ1)
  L-glutamate = D-glutamate [RHEA:12813]
Member: UDP-N-acetylmuramoyl-L-alanine--D-glutamate ligase (EC 6.3.2.9). Genes: murD (LX69_02893, A0A2W7N6E1)
  UDP-N-acetyl-alpha-D-muramoyl-L-alanine + D-glutamate + ATP = UDP-N-acetyl-alpha-D-muramoyl-L-alanyl-D-glutamate + ADP + phosphate + H(+) [RHEA:16429]
Member: UDP-N-acetylglucosamine 1-carboxyvinyltransferase (EC 2.5.1.7). Genes: murA (LX69_00635, A0A2W7NGL0)
  phosphoenolpyruvate + UDP-N-acetyl-alpha-D-glucosamine = UDP-N-acetyl-3-O-(1-carboxyvinyl)-alpha-D-glucosamine + phosphate [RHEA:18681]
Member: UDP-N-acetylmuramate--L-alanine ligase (EC 6.3.2.8). Genes: murC (LX69_02890, A0A2W7MXT6)
  UDP-N-acetyl-alpha-D-muramate + L-alanine + ATP = UDP-N-acetyl-alpha-D-muramoyl-L-alanine + ADP + phosphate + H(+) [RHEA:23372]
Member: UDP-N-acetylmuramoyl-L-alanyl-D-glutamate--2,6-diaminopimelate ligase (EC 6.3.2.13). Genes: murE (LX69_02895, A0A2W7NH06)
  UDP-N-acetyl-alpha-D-muramoyl-L-alanyl-D-glutamate + meso-2,6-diaminopimelate + ATP = UDP-N-acetyl-alpha-D-muramoyl-L-alanyl-gamma-D-glutamyl-meso-2,6-diaminopimelate + ADP + phosphate + H(+) [RHEA:23676]
Member: UDP-N-acetylmuramoyl-tripeptide--D-alanyl-D-alanine ligase (EC 6.3.2.10). Genes: murF (LX69_00106, A0A2W7NM98)
  D-alanyl-D-alanine + UDP-N-acetyl-alpha-D-muramoyl-L-alanyl-gamma-D-glutamyl-meso-2,6-diaminopimelate + ATP = UDP-N-acetyl-alpha-D-muramoyl-L-alanyl-gamma-D-glutamyl-meso-2,6-diaminopimeloyl-D-alanyl-D-alanine + ADP + phosphate + H(+) [RHEA:28374]
Member: phospho-N-acetylmuramoyl-pentapeptide-transferase (EC 2.7.8.13). Genes: mraY (LX69_02894, A0A2W7MWA4)
  UDP-N-acetyl-alpha-D-muramoyl-L-alanyl-gamma-D-glutamyl-meso-2,6-diaminopimeloyl-D-alanyl-D-alanine + di-trans,octa-cis-undecaprenyl phosphate = di-trans,octa-cis-undecaprenyl diphospho-N-acetyl-alpha-D-muramoyl-L-alanyl-D-glutamyl-meso-2,6-diaminopimeloyl-D-alanyl-D-alanine + UMP [RHEA:28386]
Member: undecaprenyldiphospho-muramoylpentapeptide beta-N-acetylglucosaminyltransferase (EC 2.4.1.227). Genes: murG (LX69_02891, A0A2W7NM88)
  di-trans,octa-cis-undecaprenyl diphospho-N-acetyl-alpha-D-muramoyl-L-alanyl-D-glutamyl-meso-2,6-diaminopimeloyl-D-alanyl-D-alanine + UDP-N-acetyl-alpha-D-glucosamine = di-trans,octa-cis-undecaprenyl diphospho-[N-acetyl-alpha-D-glucosaminyl-(1->4)]-N-acetyl-alpha-D-muramoyl-L-alanyl-D-glutamyl-meso-2,6-diaminopimeloyl-D-alanyl-D-alanine + UDP + H(+) [RHEA:31227]
Other members. Genes: LX69_02742 (A0A2W7MY52), LX69_02741 (A0A2W7N3K9), LX69_00735 (A0A2W7NGV5), LX69_02216 (A0A2W7Q021)
